beta-Alanine metabolism - Candidatus Methylopumilus turicensis
KEGG pathway mbac00410
Organism: Candidatus Methylopumilus turicensis (Prokaryotes > Bacteria > Betaproteobacteria > Methylopumilus)
The steps and any description are KEGG's general ones. This genome's genes are matched to them by orthology.
Class: Metabolism > Metabolism of other amino acids

## Reactions
  beta-Alanine <=> 3-Oxopropanoate. beta-Alanine + 2-Oxoglutarate <=> 3-Oxopropanoate + L-Glutamate (R00908, EC 2.6.1.19). Catalysed by 4-aminobutyrate aminotransferase / (S)-3-amino-2-methylpropionate transaminase / 5-aminovalerate transaminase: gabT (BN1209_0552).
  beta-Alanine => Pantothenate. ATP + (R)-Pantoate + beta-Alanine <=> AMP + Diphosphate + Pantothenate (R02473, EC 6.3.2.1). Catalysed by pantoate--beta-alanine ligase: panC (BN1209_1373).
  L-Aspartate => beta-Alanine. L-Aspartate <=> beta-Alanine + CO2 (R00489, EC 4.1.1.11). Catalysed by aspartate 1-decarboxylase: panD (BN1209_1374).
